Alanine and Aspartate Metabolism in Mycobacterium franklinii CV002
Subsystem of EMBL GEMs Mycobacterium franklinii CV002, a genome-scale metabolic model of Mycobacterium franklinii CV002. It holds 6 reactions and 8 genes.
The model file names no subsystems; reactions are grouped by the subsystem or pathway that their identifiers have in BiGG, VMH, KEGG or MetaCyc, so a group may be only a fragment of its pathway.

reaction | equation | compartment | EC | gene rule | PMID
ALAR: Alanine racemase | L-Alanine <=> D-Alanine | cytosol | 5.1.1.1 | WP_078333078.1 | -
ALATA_L: L-alanine transaminase | 2-Oxoglutarate + L-Alanine <=> L-Glutamate + Pyruvate | cytosol | 2.6.1.2 | WP_078335635.1 | -
ASPTA: Aspartate transaminase | 2-Oxoglutarate + L-Aspartate <=> L-Glutamate + Oxaloacetate | cytosol | 2.6.1.1 | WP_078332644.1 or WP_078333938.1 or WP_078334448.1 | -
ASNN: L-asparaginase | L-Asparagine + H2O => L-Aspartate + Ammonium | cytosol | 3.5.1.38 | WP_078335407.1 | -
ASNS1: Asparagine synthase (glutamine-hydrolysing) | L-Aspartate + ATP + L-Glutamine + H2O => AMP + L-Asparagine + L-Glutamate + H+ + Diphosphate | cytosol | 6.3.5.4 | WP_025088467.1 | -
ASPO1: L-aspartate oxidase | L-Aspartate + H2O + O2 => Hydrogen peroxide + Ammonium + Oxaloacetate | cytosol | 1.4.3.2 | WP_078335357.1 | -